A KEGG organism pathway
Organism: Budorcas taxicolor (takin) (Eukaryotes > Animals > Mammals > Artiodactyla)
Projected from a reference pathway through KEGG orthologs, so not all of it need apply to this organism.

## Interactions and regulation (reference wiring, genes placed by orthology)
- CD80/CD86 activates CD28 and CTLA4.
- VEGFA activates FLT1.
- ANGPT1 binds TEK.
- ITGAL/ITGB2 binds 128050899 [ICAM1]/128051541 [ICAM1].
- TLR2/TLR4 indirectly activates JUN/FOS.
- TNFSF11 activates TNFRSF11A.

## Genes
- 128052286: procathepsin L [K01365; EC 3.4.22.15]
- CTSL (128052428): procathepsin L [K01365; EC 3.4.22.15]
- CTSK (128044625): cathepsin K [K01371; EC 3.4.22.38]
- MMP1 (128060537): interstitial collagenase [K01388; EC 3.4.24.7]
- 128060536: stromelysin-1-like [K01394; EC 3.4.24.17]
- ATP6V1H (128059159): V-type proton ATPase subunit H isoform X1 [K02144]
- ATP6V1A (128048003): V-type proton ATPase catalytic subunit A [K02145; EC 7.1.2.2]
- ATP6V0D2 (128059594): V-type proton ATPase subunit d 2 [K02146]
- ATP6V0D1 (128063200): V-type proton ATPase subunit d 1 [K02146]
- ATP6V1B2 (128052140): V-type proton ATPase subunit B, brain isoform [K02147]
- ATP6V1B1 (128056419): V-type proton ATPase subunit B, kidney isoform [K02147]
- ATP6V1C2 (128056097): V-type proton ATPase subunit C 2 isoform X1 [K02148]
- ATP6V1C1 (128059241): V-type proton ATPase subunit C 1 [K02148]
- 128043334: V-type H+-transporting ATPase subunit D [K02149]
- ATP6V1D (128054110): V-type proton ATPase subunit D isoform X1 [K02149]
- 128070330: V-type H+-transporting ATPase subunit D [K02149]
- ATP6V1E1 (128047802): V-type proton ATPase subunit E 1 [K02150]
- ATP6V1E2 (128056156): V-type proton ATPase subunit E 2 [K02150]
- ATP6V1F (128046717): V-type proton ATPase subunit F [K02151]
- ATP6V1G1 (128052365): V-type proton ATPase subunit G 1 [K02152]
- ATP6V1G2 (128055983): V-type proton ATPase subunit G 2 [K02152]
- ATP6V1G3 (128061750): V-type proton ATPase subunit G 3 [K02152]
- ATP6V0E2 (128046641): V-type H+-transporting ATPase subunit e [K02153]
- ATP6V0E1 (128066080): V-type H+-transporting ATPase subunit e [K02153]
- 128066570: V-type H+-transporting ATPase subunit e [K02153]
- ATP6V0A4 (128047063): V-type proton ATPase 116 kDa subunit a 4 [K02154]
- ATP6V0A2 (128062564): V-type proton ATPase 116 kDa subunit a 2 [K02154]
- ATP6V0A1 (128064693): V-type proton ATPase 116 kDa subunit a 1 isoform X1 [K02154]
- TCIRG1 (128068501): V-type proton ATPase 116 kDa subunit a 3 isoform X1 [K02154]
- ATP6V0C (128071021): V-type proton ATPase 16 kDa proteolipid subunit c [K02155]
- TNF (128056772): tumor necrosis factor [K03156]
- LTB (128056911): lymphotoxin-beta [K03157]
- ATP6V0B (128044897): V-type proton ATPase 21 kDa proteolipid subunit c'' [K03661]
- ATP6AP1 (128069894): V-type proton ATPase subunit S1 [K03662]
- FOS (128053951): protein c-Fos [K04379]
- IL1A (128056679): interleukin-1 alpha [K04383]
- JUN (128044447): transcription factor Jun [K04448]
- IL1B (128056569): interleukin-1 beta [K04519]
- IFNG (128048506): interferon gamma [K04687]
- FLT1 (128057485): vascular endothelial growth factor receptor 1 isoform X1 [K05096; EC 2.7.10.1]
- TEK (128052138): angiopoietin-1 receptor isoform X1 [K05121; EC 2.7.10.1]
- TNFRSF11A (128067381): tumor necrosis factor receptor superfamily member 11A [K05147]
- PTH (128060983): parathyroid hormone [K05261]
- IL6 (128046952): interleukin-6 [K05405]
- 128064804: C-C motif chemokine 3 [K05408]
- 128064806: C-C motif chemokine 3 [K05408]
- 128064807: C-C motif chemokine 3 [K05408]
- 128064809: C-C motif chemokine 3 [K05408]
- CD80 (128057447): T-lymphocyte activation antigen CD80 [K05412]
- CD86 (128052556): T-lymphocyte activation antigen CD86 [K05413]
- IL11 (128063566): interleukin-11 [K05417]
- IL23A (128047301): interleukin-23 subunit alpha [K05426]
- CSF2 (128051607): granulocyte-macrophage colony-stimulating factor [K05427]
- IL15 (128062532): interleukin-15 [K05433]
- VEGFA (128055613): vascular endothelial growth factor A [K05448]
- CSF1 (128044745): macrophage colony-stimulating factor 1 [K05453]
- ANGPT1 (128059324): angiopoietin-1 [K05465]
- TNFSF11 (128057835): tumor necrosis factor ligand superfamily member 11 [K05473]
- TNFSF13B (128057828): tumor necrosis factor ligand superfamily member 13B [K05476]
- IL18 (128060832): interleukin-18 [K05482]
- IL17A (128056882): interleukin-17A [K05489]
- 128049546: C-X-C motif chemokine 1/2/3 [K05505]
- 128049610: C-X-C motif chemokine 1/2/3 [K05505]
- 128049611: C-X-C motif chemokine 1/2/3 [K05505]
- 128049973: C-X-C motif chemokine 5/6 [K05506]
- ITGAL (128070817): integrin alpha-L [K05718]
- ITGB2 (128047159): integrin beta-2 [K06464]
- CD28 (128060911): T-cell-specific surface glycoprotein CD28 [K06470]
- 128050899: intercellular adhesion molecule 1 [K06490]
- 128051541: intercellular adhesion molecule 1 [K06490]
- CTLA4 (128043751): cytotoxic T-lymphocyte-associated protein 4 [K06538]
- 128055329: MHC class II antigen [K06752]
- 128055330: MHC class II antigen [K06752]
- 128055331: MHC class II antigen [K06752]
- 128055332: MHC class II antigen [K06752]
- 128055370: MHC class II antigen [K06752]
- 128055541: MHC class II antigen [K06752]
- 128055605: MHC class II antigen [K06752]
- 128055814: MHC class II antigen [K06752]
- 128056011: MHC class II antigen [K06752]
- 128056359: MHC class II antigen [K06752]
- 128056564: MHC class II antigen [K06752]
- 128056652: MHC class II antigen [K06752]
- 128056806: MHC class II antigen [K06752]
- 128056812: MHC class II antigen [K06752]
- CXCL8 (128049958): interleukin-8 [K10030]
- CXCL12 (128047373): stromal cell-derived factor 1 isoform X1 [K10031]
- TLR2 (128062410): toll-like receptor 2 [K10159]
- TLR4 (128052396): toll-like receptor 4 [K10160]
- 128064805: C-C motif chemokine 5 [K12499]
- TGFB1 (128063320): transforming growth factor beta-1 proprotein [K13375]
- TGFB2 (128061503): transforming growth factor beta-2 proprotein [K13376]
- TGFB3 (128053888): transforming growth factor beta-3 proprotein [K13377]
- ACP5 (128051448): tartrate-resistant acid phosphatase type 5 [K14379; EC 3.1.3.2]
- 128065365: C-C motif chemokine 2 [K14624]
- CCL20 (128043869): C-C motif chemokine 20 [K14625]

The pathway described above: Rheumatoid arthritis - Budorcas taxicolor (takin)
KEGG pathway btax05323
Class: Human Diseases > Immune disease

Rheumatoid arthritis (RA) is a chronic autoimmune joint disease where persistent inflammation affects bone remodeling leading to progressive bone destruction. In RA, abnormal activation of the immune system elevates pro-inflammatory cytokines and chemokines levels, which can promote synovial angiogenesis and leukocyte infiltration. The synovium forms a hyperplastic pannus with infiltrated macrophage-like and fibroblast-like synoviocytes and invades joints by secreting proteinases and inducing osteoclast differentiation.
